Organism: Paenibacillus etheri. Proteins placed by automatic annotation (unreviewed entries).

Sub-pathway: (S)-lactate from pyruvate
Step 1 of 1: L-lactate dehydrogenase (EC 1.1.1.27). Genes: ldh (UQ64_01955, A0A0W1AQ33), ldh (UQ64_13755, A0A0W1AYY0)
  (S)-lactate + NAD(+) = pyruvate + NADH + H(+) [RHEA:23444]

Pathway: pyruvate fermentation to lactate (fermentation) in Paenibacillus etheri.
